Osmoregulated periplasmic glucan (OPG) biosynthesis in Siculibacillus lacustris

Class: Glycan metabolism. Proteins placed by automatic annotation (unreviewed entries).

Other members. Genes: EYW49_09400 (A0A4Q9VS68), EYW49_03355 (A0A4Q9VWQ5)
